# Longevity regulating pathway - multiple species - Puntigrus tetrazona (Sumatra barb)
KEGG pathway ptet04213
Organism: Puntigrus tetrazona (Sumatra barb) (Eukaryotes > Animals > Fishes > Cypriniformes)
Derived from the reference map by orthology, which does not show that the pathway is active here.
Class: Organismal Systems > Aging

Interactions and regulation (reference wiring, genes placed by orthology)
ins/insb/122342085 [INS] activates insrb/insra.
insrb/insra activates irs1 group (irs1, irs4a, irs4b, irs2a, irs2b).
irs1 group activates pik3cd group (pik3cd, pik3ca, pik3cb, pik3r1, pik3r3b, pik3r2, zgc:158659, 122347155 [PIK3R1_2_3]).
pik3cd group activates Phosphatidylinositol-3,4,5-trisphosphate.
Phosphatidylinositol-3,4,5-trisphosphate activates akt1 group (akt1, akt3b, akt3a, akt2, 122325188 [AKT], 122355848 [AKT]).
akt1 group activates adcy1a group (adcy1a, adcy1b, adcy2b, adcy2a, adcy5, adcy6a, adcy6b, adcy7, adcy8, adcy9a, adcy9b, 122360815 [ADCY2], 122351186 [ADCY5], si:dkey-206f10.1, si:ch211-132f19.7).
akt1 group inhibits foxo1b group (foxo1b, foxo3b, foxo3a, 122358542 [FOXO1], 122361052 [FOXO1]) by phosphorylation.
akt1 group activates mtor/akt1s1/122346819 [RAPTOR] by phosphorylation.
akt1 group indirectly activates prkaa2 group (prkaa2, prkaa1, prkab1b, prkab1a, prkab2, prkag2a, prkag3a, prkag1, prkag3b, prkag2b).
adcy1a group activates 3',5'-Cyclic AMP.
3',5'-Cyclic AMP activates prkacaa group (prkacaa, prkacab, prkacba, prkacbb, 122333172 [PKA]).
prkacaa group inhibits foxo1b group by phosphorylation.
foxo1b group induces expression of sod2, cat and atg5.
prkaa2 group inhibits mtor/akt1s1/122346819 [RAPTOR].
mtor/akt1s1/122346819 [RAPTOR] activates rps6kb1a/rps6kb1b by phosphorylation.
igf1 activates igf1rb/igf1ra.
igf1rb/igf1ra activates hrasa group (hrasa, hrasb, kras, nras, 122330765 [KRAS], zgc:55558).
hrasa group activates pik3cd group.
ins group (ins, insb, igf1, 122342085 [INS]) activates igf1rb/igf1ra.
igf1rb/igf1ra activates irs1 and pik3cd group.
irs1 activates pik3cd group.
akt1 group inhibits foxo3b/foxo3a by phosphorylation.
akt1 group activates mtor/122346819 [RAPTOR] by phosphorylation.
foxo3b/foxo3a induces expression of sod2/sod1 and hspa1b group (hspa1b, hspa8, hspa8b, cryabb, cryaba, 122341749 [HSPA1_6_8], 122341935 [HSPA1_6_8], 122358907 [HSPA1_6_8]).
mtor/122346819 [RAPTOR] activates rps6kb1a/rps6kb1b by phosphorylation.
mtor/122346819 [RAPTOR] inhibits eif4ebp2.
eif4ebp2 induces expression of sod2/sod1 and hspa1b group.
sirt1 activates foxo1b group.
prkaa2 group inhibits mtor/122346819 [RAPTOR].
hdac1 indirectly inhibits sirt1.
insrb/insra activates irs1 and pik3ca group (pik3cd, pik3ca, pik3cb, zgc:158659).
irs1 activates pik3ca group.
pik3ca group activates Phosphatidylinositol-3,4,5-trisphosphate.
rps6kb1a/rps6kb1b inhibits foxa2.
foxa2 induces expression of sod2 and cat.
foxo3b/foxo3a induces expression of sod2 and cat.
sirt1 activates foxo3b/foxo3a.

Genes
pik3cd (122328821): phosphatidylinositol 4,5-bisphosphate 3-kinase catalytic subunit delta isoform isoform X1 [K00922; EC 2.7.1.153]
zgc:158659 (122334627): phosphatidylinositol 4,5-bisphosphate 3-kinase catalytic subunit alpha isoform [K00922; EC 2.7.1.153]
pik3ca (122353565): phosphatidylinositol 4,5-bisphosphate 3-kinase catalytic subunit alpha isoform [K00922; EC 2.7.1.153]
pik3cb (122359036): phosphatidylinositol 4,5-bisphosphate 3-kinase catalytic subunit beta isoform [K00922; EC 2.7.1.153]
pik3r1 (122344708): phosphatidylinositol 3-kinase regulatory subunit alpha isoform X1 [K02649]
pik3r3b (122346452): LOW QUALITY PROTEIN: phosphoinositide-3-kinase, regulatory subunit 3b (gamma) [K02649]
122347155: LOW QUALITY PROTEIN: phosphatidylinositol 3-kinase regulatory subunit gamma-like [K02649]
pik3r2 (122362518): phosphatidylinositol 3-kinase regulatory subunit beta [K02649]
hrasa (122331115): HRas proto-oncogene, GTPase a [K02833]
hrasb (122349499): HRas proto-oncogene, GTPase b [K02833]
122341749: heat shock 70 kDa protein [K03283]
122341935: heat shock 70 kDa protein-like [K03283]
hspa1b (122350169): heat shock 70 kDa protein-like [K03283]
hspa8 (122352702): heat shock cognate 71 kDa protein [K03283]
122358907: heat shock cognate 71 kDa protein-like [K03283]
hspa8b (122358948): LOW QUALITY PROTEIN: heat shock protein family A (Hsp70) member 8b [K03283]
clpb (122332944): ATP-dependent Clp protease ATP-binding subunit ClpB [K03695]
cat (122330648): catalase [K03781; EC 1.11.1.6]
122333172: cAMP-dependent protein kinase catalytic subunit alpha [K04345; EC 2.7.11.11]
prkacaa (122341761): protein kinase, cAMP-dependent, catalytic, alpha, genome duplicate a isoform X1 [K04345; EC 2.7.11.11]
prkacab (122344253): cAMP-dependent protein kinase catalytic subunit alpha [K04345; EC 2.7.11.11]
prkacba (122353933): protein kinase, cAMP-dependent, catalytic, beta a [K04345; EC 2.7.11.11]
prkacbb (122360276): protein kinase, cAMP-dependent, catalytic, beta b isoform X1 [K04345; EC 2.7.11.11]
122325188: LOW QUALITY PROTEIN: RAC-alpha serine/threonine-protein kinase-like [K04456; EC 2.7.11.1]
akt1 (122334475): RAC-alpha serine/threonine-protein kinase isoform X1 [K04456; EC 2.7.11.1]
akt3b (122342821): RAC-gamma serine/threonine-protein kinase [K04456; EC 2.7.11.1]
122355848: RAC-beta serine/threonine-protein kinase-like isoform X1 [K04456; EC 2.7.11.1]
akt3a (122356955): RAC-gamma serine/threonine-protein kinase [K04456; EC 2.7.11.1]
akt2 (122362868): RAC-beta serine/threonine-protein kinase [K04456; EC 2.7.11.1]
122342085: insulin [K04526]
ins (122344767): insulin [K04526]
insb (122358096): preproinsulin b [K04526]
insrb (122327303): insulin receptor b [K04527; EC 2.7.10.1]
insra (122359571): insulin receptor a [K04527; EC 2.7.10.1]
sod2 (122325346): superoxide dismutase, Fe-Mn family [K04564; EC 1.15.1.1]
sod1 (122353189): superoxide dismutase, Cu-Zn family [K04565; EC 1.15.1.1]
rps6kb1a (122352511): ribosomal protein S6 kinase beta-1 isoform X1 [K04688; EC 2.7.11.1]
rps6kb1b (122359346): ribosomal protein S6 kinase beta-1 [K04688; EC 2.7.11.1]
igf1rb (122349311): insulin-like growth factor 1b receptor isoform X1 [K05087; EC 2.7.10.1]
igf1ra (122363083): LOW QUALITY PROTEIN: insulin-like growth factor 1a receptor [K05087; EC 2.7.10.1]
igf1 (122343405): insulin-like growth factor I isoform X1 [K05459]
hdac1 (122323829): histone deacetylase 1 isoform X1 [K06067; EC 3.5.1.98]
irs4a (122326567): insulin receptor substrate 2-B [K07187]
irs4b (122349609): insulin receptor substrate 2-B isoform X1 [K07187]
irs2a (122349701): insulin receptor substrate 2a [K07187]
irs2b (122351325): insulin receptor substrate 2 [K07187]
prkaa2 (122324774): 5'-AMP-activated protein kinase catalytic subunit alpha-2 [K07198; EC 2.7.11.31]
prkaa1 (122345475): 5'-AMP-activated protein kinase catalytic subunit alpha-1 [K07198; EC 2.7.11.31]
prkab1b (122350296): 5'-AMP-activated protein kinase subunit beta-1b [K07199]
prkab1a (122353162): 5'-AMP-activated protein kinase subunit beta-1a [K07199]
prkab2 (122362094): 5'-AMP-activated protein kinase subunit beta-2 [K07199]
prkag2a (122329951): 5'-AMP-activated protein kinase subunit gamma-2a isoform X1 [K07200]
prkag3a (122346022): 5'-AMP-activated protein kinase subunit gamma-1 isoform X1 [K07200]
prkag1 (122346665): 5'-AMP-activated protein kinase subunit gamma-1 isoform X1 [K07200]
prkag3b (122351583): 5'-AMP-activated protein kinase subunit gamma-3b isoform X1 [K07200]
prkag2b (122361782): 5'-AMP-activated protein kinase subunit gamma-1 isoform X1 [K07200]
foxo1b (122352722): forkhead box protein O1-B [K07201]
122358542: forkhead box protein O1-A isoform X1 [K07201]
122361052: forkhead box protein O1-B-like [K07201]
mtor (122350309): serine/threonine-protein kinase mTOR [K07203; EC 2.7.11.1]
122346819: LOW QUALITY PROTEIN: regulatory-associated protein of mTOR-like [K07204]
kras (122330578): GTPase KRas isoform X1 [K07827]
122330765: GTPase KRas-like [K07827]
zgc:55558 (122341555): zgc:55558 [K07827]
nras (122350810): GTPase NRas [K07828]
foxa2 (122361486): forkhead box protein A2 [K08035]
adcy1a (122325165): adenylate cyclase 1 [K08041; EC 4.6.1.1]
adcy1b (122332448): adenylate cyclase 1 [K08041; EC 4.6.1.1]
adcy2b (122324064): adenylate cyclase 2 [K08042; EC 4.6.1.1]
122360815: adenylate cyclase 2 [K08042; EC 4.6.1.1]
adcy2a (122361036): adenylate cyclase 2 [K08042; EC 4.6.1.1]
122351186: adenylate cyclase 5 [K08045; EC 4.6.1.1]
adcy5 (122351883): adenylate cyclase 5 [K08045; EC 4.6.1.1]
adcy6a (122328457): adenylate cyclase 6 [K08046; EC 4.6.1.1]
adcy6b (122328824): adenylate cyclase 6 [K08046; EC 4.6.1.1]
adcy7 (122349408): adenylate cyclase 7 [K08047; EC 4.6.1.1]
adcy8 (122324789): adenylate cyclase 8 [K08048; EC 4.6.1.1]
si:dkey-206f10.1 (122324933): adenylate cyclase 8 [K08048; EC 4.6.1.1]
si:ch211-132f19.7 (122361619): adenylate cyclase 8 [K08048; EC 4.6.1.1]
adcy9a (122327661): adenylate cyclase 9 [K08049; EC 4.6.1.1]
adcy9b (122340527): adenylate cyclase 9 [K08049; EC 4.6.1.1]
atg5 (122360565): autophagy-related protein 5 [K08339]
foxo3b (122324684): forkhead box protein O3B [K09408]
foxo3a (122362182): forkhead box protein O3a [K09408]
cryabb (122345354): crystallin, alpha B [K09542]
cryaba (122359113): crystallin, alpha B [K09542]
sirt1 (122356828): NAD-dependent protein deacetylase sirtuin-1 [K11411; EC 2.3.1.286]
irs1 (122359362): insulin receptor substrate 1-B [K16172]
akt1s1 (122339317): proline-rich AKT1 substrate 1 [K16184]
eif4ebp2 (122356584): eukaryotic translation initiation factor 4E-binding protein 2 [K18644]
